Organism: Commensalibacter papalotli (ex Servin-Garciduenas et al. 2014). Proteins placed by automatic annotation (unreviewed entries).

Sub-pathway: (R)-pantoate from 3-methyl-2-oxobutanoate
Step 1 of 2: 3-methyl-2-oxobutanoate hydroxymethyltransferase (EC 2.1.2.11). Genes: panB (COMX_02930, W7DWV8)
  (6R)-5,10-methylene-5,6,7,8-tetrahydrofolate + 3-methyl-2-oxobutanoate + H2O = 2-dehydropantoate + (6S)-5,6,7,8-tetrahydrofolate [RHEA:11824]

Sub-pathway: (R)-pantothenate from (R)-pantoate and beta-alanine
Step 1 of 1: pantoate--beta-alanine ligase (AMP-forming) (EC 6.3.2.1). Genes: panC (COMX_09391, W7DK21)
  (R)-pantoate + beta-alanine + ATP = (R)-pantothenate + AMP + diphosphate + H(+) [RHEA:10912]

Pathway: (R)-pantothenate biosynthesis (cofactor biosynthesis) in Commensalibacter papalotli (ex Servin-Garciduenas et al. 2014).
